Organism: Haematobacter genomosp. 1. Proteins placed by automatic annotation (unreviewed entries).

Sub-pathway: glycolate from 2-phosphoglycolate
Step 1 of 1: phosphoglycolate phosphatase (EC 3.1.3.18). Genes: gph (CDV49_09875, A0A212ABQ6)
  2-phosphoglycolate + H2O = glycolate + phosphate [RHEA:14369]

Pathway: glycolate biosynthesis (organic acid metabolism) in Haematobacter genomosp. 1.
